L-cysteine biosynthesis in Streptomyces griseorubiginosus

Class: Amino-acid biosynthesis. Proteins placed by automatic annotation (unreviewed entries).

Sub-pathway: L-cysteine from L-homocysteine and L-serine
Step 1 of 2: cystathionine beta-synthase (EC 4.2.1.22). Genes: AQJ54_37135 (A0A101RQW1)
  L-homocysteine + L-serine = L,L-cystathionine + H2O [RHEA:10112]
